Organism: Malaciobacter mytili LMG 24559, genome GCF_003346775.1 (Campylobacterota); 2 of 2 orthologous groups of one pathway present.

- AdhE, Succinate-semialdehyde dehydrogenase (COG1012; EC 1.2.1.16): AMYT_RS07560 (WP_114841942.1, 1192 aa), AMYT_RS11775 (WP_114842718.1, 464 aa), AMYT_RS12060 (WP_114842772.1, 498 aa)
  (1) succinate semialdehyde + NADP(+) + H2O = succinate + NADPH + 2 H(+). (2) succinate semialdehyde + NAD(+) + H2O = succinate + NADH + 2 H(+)
- PutA, Proline dehydrogenase (COG0506; EC 1.5.5.2): AMYT_RS07560 (WP_114841942.1, 1192 aa)
  L-proline + a quinone = (S)-1-pyrroline-5-carboxylate + a quinol + H(+)

Pathway or system: Proline degradation.
